Glycolysis in Phytophthora capsici

Class: Carbohydrate degradation. Proteins placed by automatic annotation (unreviewed entries).

Sub-pathway: D-glyceraldehyde 3-phosphate from glycerone phosphate
Step 1 of 1: triose-phosphate isomerase (EC 5.3.1.1). Genes: TigA (F6KJ09)
  D-glyceraldehyde 3-phosphate = dihydroxyacetone phosphate [RHEA:18585]

Not placed at a step:
Other members. Genes: ENL (F6KJK3)
